L-histidine biosynthesis in Penicillium coprophilum

Class: Amino-acid biosynthesis. Proteins placed by automatic annotation (unreviewed entries).

Sub-pathway: L-histidine from 5-phospho-alpha-D-ribose 1-diphosphate
Step 1 of 9: ATP phosphoribosyltransferase (EC 2.4.2.17). Genes: PENCOP_c002G00239 (A0A1V6V224)
  1-(5-phospho-beta-D-ribosyl)-ATP + diphosphate = 5-phospho-alpha-D-ribose 1-diphosphate + ATP [RHEA:18473]
Step 3 of 9: phosphoribosyl-AMP cyclohydrolase (EC 3.5.4.19); phosphoribosyl-ATP diphosphatase (EC 3.6.1.31); histidinol dehydrogenase (EC 1.1.1.23). Genes: PENCOP_c001G00810 (A0A1V6V5V8)
  1-(5-phospho-beta-D-ribosyl)-5'-AMP + H2O = 1-(5-phospho-beta-D-ribosyl)-5-[(5-phospho-beta-D-ribosylamino)methylideneamino]imidazole-4-carboxamide [RHEA:20049]
  1-(5-phospho-beta-D-ribosyl)-ATP + H2O = 1-(5-phospho-beta-D-ribosyl)-5'-AMP + diphosphate + H(+) [RHEA:22828]
  L-histidinol + 2 NAD(+) + H2O = L-histidine + 2 NADH + 3 H(+) [RHEA:20641]
Step 4 of 9: 1-(5-phosphoribosyl)-5-[(5-phosphoribosylamino)methylideneamino]imidazole-4-carboxamide isomerase (EC 5.3.1.16). Genes: PENCOP_c006G01130 (A0A1V6UNK5)
  1-(5-phospho-beta-D-ribosyl)-5-[(5-phospho-beta-D-ribosylamino)methylideneamino]imidazole-4-carboxamide = 5-[(5-phospho-1-deoxy-D-ribulos-1-ylimino)methylamino]-1-(5-phospho-beta-D-ribosyl)imidazole-4-carboxamide [RHEA:15469]
Step 6 of 9: imidazoleglycerol-phosphate dehydratase (EC 4.2.1.19). Genes: PENCOP_c003G01274 (A0A1V6UZ64)
  D-erythro-1-(imidazol-4-yl)glycerol 3-phosphate = 3-(imidazol-4-yl)-2-oxopropyl phosphate + H2O [RHEA:11040]
Step 8 of 9: histidinol-phosphatase (EC 3.1.3.15). Genes: PENCOP_c007G01215 (A0A1V6UKN5)
  L-histidinol phosphate + H2O = L-histidinol + phosphate [RHEA:14465]
